Organism: Oryza sativa Japonica Group
Source: MapMan bin assignment (MapMan store resource 541)

Genes assigned to this bin (1):
- LOC4334106 (protein NDH-DEPENDENT CYCLIC ELECTRON FLOW 5)

MapMan bin: Photosynthesis > photophosphorylation > chlororespiration > NADH dehydrogenase-like (NDH) complex > assembly and maintenance > assembly factor (NDF5)
Identifier: 1.1.8.1.6.7
Parent bin: Photosynthesis > photophosphorylation > chlororespiration > NADH dehydrogenase-like (NDH) complex > assembly and maintenance
